Pathway: Histidine metabolism - Limnospira fusiformis
KEGG pathway lfs00340
Organism: Limnospira fusiformis (Prokaryotes > Bacteria > Cyanobacteriota > Limnospira)
The steps and any description are KEGG's general ones. This genome's genes are matched to them by orthology.
Class: Metabolism > Amino acid metabolism

[Histidine biosynthesis, PRPP => histidine (module M00026, partly present)]
1. 5-Phospho-alpha-D-ribose 1-diphosphate <=> 1-(5-Phospho-D-ribosyl)-ATP. 1-(5-Phospho-D-ribosyl)-ATP + Diphosphate <=> ATP + 5-Phospho-alpha-D-ribose 1-diphosphate (R01071, EC 2.4.2.17). Catalysed by ATP phosphoribosyltransferase: HFV01_15535; ATP phosphoribosyltransferase regulatory subunit: HFV01_23495.
2. 1-(5-Phospho-D-ribosyl)-ATP => Phosphoribosyl-AMP. 1-(5-Phospho-D-ribosyl)-ATP + H2O <=> Phosphoribosyl-AMP + Diphosphate (R04035, EC 3.6.1.31). Catalysed by phosphoribosyl-AMP cyclohydrolase / phosphoribosyl-ATP pyrophosphohydrolase: hisE (HFV01_15600).
3. Phosphoribosyl-AMP => 5-(5-Phospho-D-ribosylaminoformimino)-1-(5-phosphoribosyl)-imidazole-4-carboxamide. Phosphoribosyl-AMP + H2O <=> 5-(5-Phospho-D-ribosylaminoformimino)-1-(5-phosphoribosyl)-imidazole-4-carboxamide (R04037, EC 3.5.4.19). Catalysed by phosphoribosyl-AMP cyclohydrolase: hisI (HFV01_20710); phosphoribosyl-AMP cyclohydrolase / phosphoribosyl-ATP pyrophosphohydrolase: hisE.
4. 5-(5-Phospho-D-ribosylaminoformimino)-1-(5-phosphoribosyl)-imidazole-4-carboxamide <=> N-(5'-Phospho-D-1'-ribulosylformimino)-5-amino-1-(5''-phospho-D-ribosyl)-4-imidazolecarboxamide (R04640, EC 5.3.1.16). Catalysed by phosphoribosylformimino-5-aminoimidazole carboxamide ribotide isomerase: hisA (HFV01_05155).
5. N-(5'-Phospho-D-1'-ribulosylformimino)-5-amino-1-(5''-phospho-D-ribosyl)-4-imidazolecarboxamide => D-erythro-1-(Imidazol-4-yl)glycerol 3-phosphate. N-(5'-Phospho-D-1'-ribulosylformimino)-5-amino-1-(5''-phospho-D-ribosyl)-4-imidazolecarboxamide + L-Glutamine <=> D-erythro-1-(Imidazol-4-yl)glycerol 3-phosphate + 1-(5'-Phosphoribosyl)-5-amino-4-imidazolecarboxamide + L-Glutamate (R04558, EC 4.3.2.10). Catalysed by imidazole glycerol-phosphate synthase subunit HisF: hisF (HFV01_12250); imidazole glycerol-phosphate synthase subunit HisH: hisH (HFV01_08800).
6. D-erythro-1-(Imidazol-4-yl)glycerol 3-phosphate => 3-(Imidazol-4-yl)-2-oxopropyl phosphate. D-erythro-1-(Imidazol-4-yl)glycerol 3-phosphate <=> 3-(Imidazol-4-yl)-2-oxopropyl phosphate + H2O (R03457, EC 4.2.1.19). Catalysed by imidazoleglycerol-phosphate dehydratase: hisB (HFV01_11680).
7. 3-(Imidazol-4-yl)-2-oxopropyl phosphate <=> L-Histidinol phosphate. L-Histidinol phosphate + 2-Oxoglutarate <=> 3-(Imidazol-4-yl)-2-oxopropyl phosphate + L-Glutamate (R03243, EC 2.6.1.9). Catalysed by histidinol-phosphate aminotransferase: HFV01_00735.
8. L-Histidinol phosphate => L-Histidinol. Reaction R03013. No gene is listed for this step.
9. L-Histidinol => L-Histidinal. L-Histidinol + NAD+ <=> L-Histidinal + NADH + H+ (R03012, EC 1.1.1.23). Catalysed by histidinol dehydrogenase: hisD (HFV01_24325).
10. L-Histidinal => L-Histidine. L-Histidinal + H2O + NAD+ <=> L-Histidine + NADH + H+ (R01163, EC 1.1.1.23). Catalysed by histidinol dehydrogenase: hisD.

[Further reactions]
L-Histidine => Hercynine. L-Histidine + 3 S-Adenosyl-L-methionine + H+ <=> Hercynine + 3 S-Adenosyl-L-homocysteine (R01169, EC 2.1.1.44). Catalysed by L-histidine Nalpha-methyltransferase: egtD (HFV01_02570).
Imidazole-4-acetaldehyde => Imidazole-4-acetate. Imidazole-4-acetaldehyde + NAD+ + H2O <=> Imidazole-4-acetate + NADH + H+ (R04065, EC 1.2.1.3). Catalysed by aldehyde dehydrogenase (NAD+): HFV01_30410.
